Organism: Durio zibethinus
Source: MapMan bin assignment (PLAZA 5.0)

Subgroup 1 (38):
Duzib106G0569, Duzib235G1502, Duzib192G0680, Duzib170G0134, Duzib128G1452, Duzib093G0658, Duzib264G0368, Duzib106G1633, Duzib235G0229, Duzib168G1936, Duzib116G0352, Duzib084G1271, Duzib187G0052, Duzib116G0112, Duzib168G1986, Duzib170G0983, Duzib147G0047, Duzib150G1572, Duzib138G1489, Duzib138G1864, Duzib160G0709, Duzib068G1404, Duzib128G1346, Duzib168G1717, Duzib160G0110,
Duzib168G1534, Duzib192G0052, Duzib093G0491, Duzib150G0086, Duzib133G1098, Duzib205G0386, Duzib041G0594, Duzib093G0353, Duzib248G0898, Duzib068G0078, Duzib211G0387, Duzib084G1181, Duzib205G2058

Subgroup 2 (30):
Duzib248G0282, Duzib093G1908, Duzib248G0315, Duzib132G1154, Duzib138G1324, Duzib264G0660, Duzib264G0350, Duzib132G0290, Duzib052G1088, Duzib093G1947, Duzib264G1128, Duzib132G0114, Duzib138G1815, Duzib187G1730, Duzib213G1035, Duzib264G0510, Duzib132G0610, Duzib052G1042, Duzib213G0038, Duzib268G1296, Duzib132G0647, Duzib187G0271, Duzib168G0735, Duzib041G0766, Duzib264G0415,
Duzib248G1644, Duzib147G1356, Duzib168G2229, Duzib116G0471, Duzib052G0760

Subgroup 3 (15):
Duzib068G1268, Duzib084G0028, Duzib093G1864, Duzib106G0731, Duzib128G0792, Duzib128G1916, Duzib133G0411, Duzib138G0165, Duzib150G1362, Duzib168G1126, Duzib177G0958, Duzib205G0756, Duzib248G0289, Duzib251G0472, Duzib268G1164

Subgroup 4 (6):
Duzib151G0807, Duzib192G0535, Duzib168G1222, Duzib212G0303, Duzib235G1349, Duzib160G0545

Subgroup 5 (7):
Duzib133G0078, Duzib138G0071, Duzib147G0793, Duzib160G0777, Duzib187G1847, Duzib235G1400, Duzib264G0439

MapMan bin: RNA biosynthesis > transcriptional regulation > B3  transcription factor superfamily
Identifier: 15.5.5
Parent bin: RNA biosynthesis > transcriptional regulation
Child terms with annotated genes: RNA biosynthesis > transcriptional regulation > B3  transcription factor superfamily > transcription factor (ARF) (38); RNA biosynthesis > transcriptional regulation > B3  transcription factor superfamily > transcription factor (REM) (30); RNA biosynthesis > transcriptional regulation > B3  transcription factor superfamily > transcription factor (RAV/NGATHA) (15); RNA biosynthesis > transcriptional regulation > B3  transcription factor superfamily > transcription factor (LAV-VAL) (6); RNA biosynthesis > transcriptional regulation > B3  transcription factor superfamily > transcription factor (LAV-ABI3) (7)
